Pathway: Ras signaling pathway - Vulpes lagopus (Arctic fox)
KEGG pathway vlg04014
Organism: Vulpes lagopus (Arctic fox) (Eukaryotes > Animals > Mammals > Carnivora)
Genes are placed on KEGG's reference pathway by orthology. The organism may not use every step.
Class: Environmental Information Processing > Signal transduction

The Ras proteins are GTPases that function as molecular switches for signaling pathways regulating cell proliferation, survival, growth, migration, differentiation or cytoskeletal dynamism. Ras proteins transduce signals from extracellular growth factors by cycling between inactive GDP-bound and active GTP-bound states. The exchange of GTP for GDP on RAS is regulated by guanine nucleotide exchange factors (GEFs) and GTPase-activating proteins (GAPs). Activated RAS (RAS-GTP) regulates multiple cellular functions through effectors including Raf, phosphatidylinositol 3-kinase (PI3K) and Ral guanine nucleotide-dissociation stimulator (RALGDS).

Interactions and regulation (reference wiring, genes placed by orthology)
Key: -> activation, -| inhibition, => induced expression, =| repressed expression, --- binding, -+- dissociation, ..> indirect effect, -/- lost interaction, ... state change.
GDP --- HRAS group (HRAS, KRAS, NRAS, MRAS, RRAS, RRAS2, 121482551 [RRAS2])
NF1 -> HRAS group
HRAS group -> RASSF1; RASSF5; TIAM1; PIK3CA group (PIK3CA, PIK3CB, PIK3CD, PIK3R2, PIK3R1, 121481416 [PIK3R1_2_3]); AFDN; RAF1; RALGDS; RGL1; RGL2; PLCE1; RIN1; RALBP1
HRAS group -| BRAP; RAPGEF5
RASSF5 -> STK4
RASSF1 -> STK4; TIAM1
RASSF1 --- RASSF5
STK4 --- STK4
TIAM1 -> RAC1 group (RAC1, RAC2, RAC3, 121479474 [RAC1])
RAC1 group -> PAK1 group (PAK1, PAK2, PAK3, PAK4, PAK5, PAK6); RHOA
PIK3CA group -> RAC1 group
PIK3CA group -> Phosphatidylinositol-3,4,5-trisphosphate
Phosphatidylinositol-3,4,5-trisphosphate -> TIAM1; AKT2 group (AKT2, AKT3, AKT1, 121482375 [AKT])
AKT2 group -> IKBKG/CHUK/IKBKB
AKT2 group -| BAD; RALGAPA2/RALGAPA1/RALGAPB (phosphorylation)
AKT2 group -| FOXO4
BAD -| BCL2L1
IKBKG/CHUK/IKBKB -> NFKB1/RELA
RALGAPA2/RALGAPA1/RALGAPB -| RALA/RALB
RALA/RALB -> MAPK8/MAPK10/MAPK9; EXOC2; PLD1/PLD2; RALBP1
EXOC2 -> TBK1
TBK1 -> REL
RALBP1 -> CDC42/121484133 [CDC42]/121496975 [CDC42]; RAC1 group
CDC42/121484133 [CDC42]/121496975 [CDC42] -> MAPK8/MAPK10/MAPK9
FOXO4 -> FASLG
RGL2 -> RALA/RALB
RGL1 -> RALA/RALB
RALGDS -> RALA/RALB
RAF1 -> MAP2K1/MAP2K2 (phosphorylation)
MAP2K1/MAP2K2 -> MAPK1/MAPK3 (phosphorylation)
MAPK1/MAPK3 -> PLA1A group (PLA1A, PLA2G3, PLA2G1B, PLA2G12B, PLA2G12A, PLA2G2F, PLA2G2C, PLA2G4A, PLA2G4F, PLA2G4D, PLA2G4E, PLA2G6, PLAAT3, 121488235 [PLA2G], 121496530 [PLA2G], 121496628 [PLA2G], 121498109 [PLA2G], 121484241 [PLA2G4], 121471756 [PLA2G16]); ELK1; ETS1/ETS2
RAPGEF5 -> RAP1A/RAP1B/121476667 [RAP1B]
BRAP -| KSR1/KSR2
PLCE1 -> Diacylglycerol; D-myo-Inositol 1,4,5-trisphosphate
Diacylglycerol -> PRKCA/PRKCB/PRKCG
RALBP1 -> ARF6
ARF6 -> RAC1/121479474 [RAC1]
RIN1 -> ABL1/ABL2; RAB5A/RAB5B/RAB5C
RASA1 group (RASA1, RASA2, RASA3, RASA4B, SYNGAP1, RASAL1, RASAL2, RASAL3) -> HRAS group
EGF group (EGF, TGFA, FGF1, FGF2, FGF3, FGF6, FGF16, FGF7, FGF8, FGF18, FGF10, FGF20, FGF5, FGF22, FGF9, FGF17, FGF4, FGF19, FGF21, FGF23, NGF, BDNF, NTF3, NTF4, INS, IGF1, IGF2, PDGFA, PDGFB, PDGFC, PDGFD, CSF1, KITLG, FLT3LG, VEGFA, VEGFB, PGF, VEGFD, VEGFC, HGF, ANGPT1, ANGPT2, ANGPT4, EFNA3, EFNA5, EFNA2, EFNA1) -> EGFR group (EGFR, FGFR1, FGFR2, FGFR3, FGFR4, NGFR, NTRK1, NTRK2, INSR, IGF1R, PDGFRA, PDGFRB, CSF1R, KIT, FLT3, FLT1, FLT4, KDR, MET, TEK, EPHA2)
EGFR group -> SHC1 group (SHC1, SHC2, SHC3, SHC4)
SHC1 group --- GRB2
GRB2 --- GAB1/GAB2; PTPN11/121499421 [PTPN11]
GRB2 -> SOS1/SOS2
SOS1/SOS2 -> HRAS group
HTR7 -> GNB1 group (GNB1, GNB2, GNB3, GNB4, GNB5, GNG2, GNG3, GNG4, GNG5, GNG7, GNG8, GNG10, GNG11, GNG12, GNG14, GNG13, GNGT1, GNGT2, 121495222 [GNG5], 121494658 [GNG10])
HTR7 -> 3',5'-Cyclic AMP; Calcium cation (indirect effect)
3',5'-Cyclic AMP -> PRKACB/PRKACA
PRKACB/PRKACA -> RASGRF1/RASGRF2 (phosphorylation)
RASGRF1/RASGRF2 -> HRAS group
GNB1 group -> RASGRF1/RASGRF2
Calcium cation -> CALML4 group (CALML4, CALM3, CALM2, CALM1, CALML5, CALML6, 121478795 [CALM], 121485677 [CALM], 121493375 [CALM], 121496486 [CALM])
CALML4 group -> RASGRF1/RASGRF2
121491045 [ZAP70] -> LAT
LAT -> PLCG1/PLCG2
PLCG1/PLCG2 -> Diacylglycerol
Diacylglycerol -> RASGRP1 group (RASGRP1, RASGRP2, RASGRP3, RASGRP4) (indirect effect)
RASGRP1 group -> HRAS group
GTP --- HRAS group
SHOC2 --- HRAS group; RAF1
SOS1/SOS2 -> HRAS/KRAS/NRAS; MRAS
MRAS -> RASSF5; PIK3CA group; AFDN; RAPGEF5
HRAS/KRAS/NRAS -> RASSF5; TIAM1; PIK3CA group; AFDN; RAF1; BRAP; RALGDS; PLCE1; RIN1
RASGRP1 group -> HRAS/KRAS/NRAS
RASGRF1 -> HRAS/KRAS/NRAS; MRAS; RRAS
RRAS -> RASSF5; PIK3CA group; RAF1; RALGDS; PLCE1; RALBP1

Genes
PIK3CA (121477352): phosphatidylinositol 4,5-bisphosphate 3-kinase catalytic subunit alpha isoform [K00922; EC 2.7.1.153]
PIK3CB (121478805): phosphatidylinositol 4,5-bisphosphate 3-kinase catalytic subunit beta isoform [K00922; EC 2.7.1.153]
PIK3CD (121499678): phosphatidylinositol 4,5-bisphosphate 3-kinase catalytic subunit delta isoform isoform X1 [K00922; EC 2.7.1.153]
PLA2G3 (121475358): group 3 secretory phospholipase A2 isoform X1 [K01047; EC 3.1.1.4]
PLA2G1B (121475858): phospholipase A2 [K01047; EC 3.1.1.4]
PLA2G12B (121486350): group XIIB secretory phospholipase A2-like protein isoform X1 [K01047; EC 3.1.1.4]
121488235: group 10 secretory phospholipase A2-like [K01047; EC 3.1.1.4]
PLA2G12A (121493163): group XIIA secretory phospholipase A2 [K01047; EC 3.1.1.4]
PLA2G2F (121496524): group IIF secretory phospholipase A2 isoform X1 [K01047; EC 3.1.1.4]
121496530: group IID secretory phospholipase A2-like [K01047; EC 3.1.1.4]
PLA2G2C (121496555): putative inactive group IIC secretory phospholipase A2 [K01047; EC 3.1.1.4]
121496628: group IIE secretory phospholipase A2-like [K01047; EC 3.1.1.4]
121498109: phospholipase A2 group V isoform X1 [K01047; EC 3.1.1.4]
PLD1 (121477350): phospholipase D1 isoform X1 [K01115; EC 3.1.4.4]
PLD2 (121500703): phospholipase D2 [K01115; EC 3.1.4.4]
PLCG1 (121477887): 1-phosphatidylinositol 4,5-bisphosphate phosphodiesterase gamma-1 isoform X1 [K01116; EC 3.1.4.11]
BAD (121501608): bcl2-associated agonist of cell death [K02158]
121478795: calmodulin-1 [K02183]
CALML4 (121485632): calmodulin-like protein 4 [K02183]
CALM3 (121485676): calmodulin-3 [K02183]
121485677: calmodulin-1 [K02183]
CALM2 (121490986): calmodulin-2 [K02183]
CALM1 (121493011): calmodulin-1 [K02183]
121493375: calmodulin-alpha-like [K02183]
121496486: calmodulin-like protein 3 [K02183]
CALML5 (121497964): calmodulin-like protein 5 [K02183]
CALML6 (121500599): calmodulin-like protein 6 [K02183]
NFKB1 (121492781): nuclear factor NF-kappa-B p105 subunit isoform X1 [K02580]
NGF (121490401): beta-nerve growth factor [K02582]
NGFR (121473983): tumor necrosis factor receptor superfamily member 16 [K02583]
121481416: phosphoinositide-3-kinase regulatory subunit alpha/beta/delta [K02649]
PIK3R2 (121494738): phosphatidylinositol 3-kinase regulatory subunit beta [K02649]
PIK3R1 (121496480): phosphatidylinositol 3-kinase regulatory subunit alpha isoform X1 [K02649]
PRKCA (121473288): protein kinase C alpha type isoform X1 [K02677; EC 2.7.11.13]
ETS1 (121499626): C-ets-1 [K02678]
HRAS (121472124): GTPase HRas isoform X1 [K02833]
SOS1 (121491936): son of sevenless homolog 1 isoform X1 [K03099]
SOS2 (121493142): son of sevenless homolog 2 isoform X1 [K03099]
NTRK1 (121484071): high affinity nerve growth factor receptor [K03176; EC 2.7.10.1]
HTR7 (121485143): 5-hydroxytryptamine receptor 7 [K04163]
PRKACB (121486651): cAMP-dependent protein kinase catalytic subunit beta isoform X1 [K04345; EC 2.7.11.11]
PRKACA (121495416): cAMP-dependent protein kinase catalytic subunit alpha [K04345; EC 2.7.11.11]
GNG12 (121486284): guanine nucleotide-binding protein G(I)/G(S)/G(O) subunit gamma-12 [K04347]
GNG14 (121495892): putative guanine nucleotide-binding protein G(I)/G(S)/G(O) subunit gamma-14 [K04347]
RASGRF1 (121488985): Ras-specific guanine nucleotide-releasing factor 1 [K04349]
RASGRP1 (121484511): RAS guanyl-releasing protein 1 [K04350]
RASA1 (121488649): Ras GTPase-activating protein 1 [K04352]
RAP1A (121490661): ras-related protein Rap-1A [K04353]
BDNF (121476611): brain-derived neurotrophic factor [K04355]
NTF3 (121480253): neurotrophin 3 [K04356]
EGF (121492863): pro-epidermal growth factor isoform X1 [K04357]
FGF3 (121471654): fibroblast growth factor 3 [K04358]
FGF6 (121479729): fibroblast growth factor 6 isoform X1 [K04358]
FGF16 (121483251): fibroblast growth factor 16 isoform X1 [K04358]
FGF7 (121484246): fibroblast growth factor 7 isoform X1 [K04358]
FGF8 (121485347): fibroblast growth factor 8 isoform X1 [K04358]
FGF18 (121486238): fibroblast growth factor 18 [K04358]
FGF10 (121488316): fibroblast growth factor 10 [K04358]
FGF20 (121489733): fibroblast growth factor 20 [K04358]
FGF5 (121493777): fibroblast growth factor 5 [K04358]
FGF22 (121496013): fibroblast growth factor 22 isoform X1 [K04358]
FGF9 (121497953): fibroblast growth factor 9 [K04358]
FGF17 (121498143): fibroblast growth factor 17 isoform X1 [K04358]
FGF4 (121501375): fibroblast growth factor 4 [K04358]
PDGFA (121487555): platelet-derived growth factor subunit A isoform X1 [K04359]
NTRK2 (121484579): BDNF/NT-3 growth factors receptor isoform X1 [K04360; EC 2.7.10.1]
EGFR (121471236): epidermal growth factor receptor [K04361; EC 2.7.10.1]
FGFR1 (121489119): fibroblast growth factor receptor 1 isoform X1 [K04362; EC 2.7.10.1]
PDGFRA (121472891): platelet-derived growth factor receptor alpha isoform X1 [K04363; EC 2.7.10.1]
GRB2 (121473934): growth factor receptor-bound protein 2 [K04364]
RAF1 (121494281): RAF proto-oncogene serine/threonine-protein kinase isoform X1 [K04366; EC 2.7.11.1]
MAP2K1 (121484067): dual specificity mitogen-activated protein kinase kinase 1 isoform X1 [K04368; EC 2.7.12.2]
MAP2K2 (121495470): dual specificity mitogen-activated protein kinase kinase 2 [K04369; EC 2.7.12.2]
MAPK1 (121475510): mitogen-activated protein kinase 1 [K04371; EC 2.7.11.24]
MAPK3 (121486545): mitogen-activated protein kinase 3 [K04371; EC 2.7.11.24]
ELK1 (121483151): ETS domain-containing protein Elk-1 [K04375]
FASLG (121498932): tumor necrosis factor ligand superfamily member 6 [K04389]
121479474: ras-related C3 botulinum toxin substrate 1-like [K04392]
RAC1 (121486443): ras-related C3 botulinum toxin substrate 1 isoform X1 [K04392]
121484133: cell division control protein 42 homolog [K04393]
121496975: cell division control protein 42 homolog [K04393]
CDC42 (121497282): cell division control protein 42 homolog isoform X1 [K04393]
PAK1 (121476444): serine/threonine-protein kinase PAK 1 [K04409; EC 2.7.11.1]
PAK2 (121473776): serine/threonine-protein kinase PAK 2 [K04410; EC 2.7.11.1]
STK4 (121478098): serine/threonine kinase 4 [K04411]
MAPK8 (121482830): mitogen-activated protein kinase 8 isoform X1 [K04440; EC 2.7.11.24]
MAPK10 (121493739): mitogen-activated protein kinase 10 isoform X1 [K04440; EC 2.7.11.24]
MAPK9 (121494640): mitogen-activated protein kinase 9 isoform X1 [K04440; EC 2.7.11.24]
AKT2 (121482033): RAC-beta serine/threonine-protein kinase [K04456; EC 2.7.11.1]
121482375: LOW QUALITY PROTEIN: RAC-gamma serine/threonine-protein kinase-like [K04456; EC 2.7.11.1]
AKT3 (121488903): RAC-gamma serine/threonine-protein kinase isoform X1 [K04456; EC 2.7.11.1]
AKT1 (121493415): RAC-alpha serine/threonine-protein kinase [K04456; EC 2.7.11.1]
CHUK (121484113): inhibitor of nuclear factor kappa-B kinase subunit alpha isoform X1 [K04467; EC 2.7.11.10]
RHOA (121494185): transforming protein RhoA [K04513]
INS (121471415): insulin [K04526]
INSR (121494318): insulin receptor isoform X1 [K04527; EC 2.7.10.1]
GNB1 (121499545): guanine nucleotide-binding protein G(I)/G(S)/G(T) subunit beta-1 [K04536]
GNB2 (121486810): guanine nucleotide-binding protein G(I)/G(S)/G(T) subunit beta-2 [K04537]
GNB4 (121477336): guanine nucleotide-binding protein subunit beta-4 [K04538]
GNB5 (121485344): guanine nucleotide-binding protein subunit beta-5 [K04539]
GNG3 (121501542): guanine nucleotide-binding protein G(I)/G(S)/G(O) subunit gamma-3 [K04540]
GNG4 (121486114): guanine nucleotide-binding protein G(I)/G(S)/G(O) subunit gamma-4 [K04541]
GNG5 (121488211): guanine nucleotide-binding protein G(I)/G(S)/G(O) subunit gamma-5 [K04542]
121495222: guanine nucleotide-binding protein G(I)/G(S)/G(O) subunit gamma-5-like [K04542]
GNG7 (121495300): guanine nucleotide-binding protein G(I)/G(S)/G(O) subunit gamma-7 [K04543]
GNG8 (121485331): guanine nucleotide-binding protein G(I)/G(S)/G(O) subunit gamma-8 [K04544]
121494658: LOW QUALITY PROTEIN: guanine nucleotide-binding protein G(I)/G(S)/G(O) subunit gamma-10-like [K04545]
GNG10 (121494721): guanine nucleotide-binding protein G(I)/G(S)/G(O) subunit gamma-10 [K04545]
GNG11 (121475018): guanine nucleotide-binding protein G(I)/G(S)/G(O) subunit gamma-11 [K04546]
GNG13 (121488182): guanine nucleotide-binding protein G(I)/G(S)/G(O) subunit gamma-13 isoform X1 [K04547]
GNGT1 (121475019): guanine nucleotide-binding protein G(T) subunit gamma-T1 [K04548]
GNGT2 (121473395): guanine nucleotide-binding protein G(I)/G(S)/G(O) subunit gamma-T2 [K04549]
BCL2L1 (121478042): bcl-2-like protein 1 [K04570]
RELA (121471268): transcription factor p65 isoform X1 [K04735]
IGF1R (121490029): insulin-like growth factor 1 receptor isoform X1 [K05087; EC 2.7.10.1]
PDGFRB (121486777): platelet-derived growth factor receptor beta isoform X1 [K05089; EC 2.7.10.1]
CSF1R (121487635): macrophage colony-stimulating factor 1 receptor [K05090; EC 2.7.10.1]
KIT (121473772): mast/stem cell growth factor receptor Kit isoform X1 [K05091; EC 2.7.10.1]
FLT3 (121498207): receptor-type tyrosine-protein kinase FLT3 isoform X1 [K05092; EC 2.7.10.1]
FGFR2 (121484320): fibroblast growth factor receptor 2 isoform X1 [K05093; EC 2.7.10.1]
FGFR3 (121489705): fibroblast growth factor receptor 3 isoform X1 [K05094; EC 2.7.10.1]
FGFR4 (121488199): fibroblast growth factor receptor 4 [K05095; EC 2.7.10.1]
FLT1 (121496478): vascular endothelial growth factor receptor 1 isoform X1 [K05096; EC 2.7.10.1]
FLT4 (121494999): vascular endothelial growth factor receptor 3 [K05097; EC 2.7.10.1]
KDR (121473247): vascular endothelial growth factor receptor 2 [K05098; EC 2.7.10.1]
MET (121474658): hepatocyte growth factor receptor isoform X1 [K05099; EC 2.7.10.1]
EPHA2 (121497510): ephrin type-A receptor 2 [K05103; EC 2.7.10.1]
TEK (121494752): angiopoietin-1 receptor isoform X1 [K05121; EC 2.7.10.1]
GRIN1 (121473250): glutamate receptor ionotropic, NMDA 1 isoform X1 [K05208]
GRIN2A (121488229): glutamate receptor ionotropic, NMDA 2A [K05209]
GRIN2B (121479649): glutamate receptor ionotropic, NMDA 2B [K05210]
TBK1 (121491543): serine/threonine-protein kinase TBK1 isoform X1 [K05410; EC 2.7.11.10]
VEGFA (121486776): vascular endothelial growth factor A [K05448]
VEGFD (121483299): vascular endothelial growth factor D [K05449]
VEGFC (121489397): vascular endothelial growth factor C [K05449]
PDGFC (121481069): platelet-derived growth factor C isoform X1 [K05450]
PDGFD (121499558): platelet-derived growth factor D isoform X1 [K05450]
CSF1 (121487528): macrophage colony-stimulating factor 1 isoform X1 [K05453]
FLT3LG (121484866): fms-related tyrosine kinase 3 ligand [K05454]
IGF1 (121481162): insulin-like growth factor I isoform X1 [K05459]
HGF (121471954): hepatocyte growth factor isoform X1 [K05460]
KITLG (121481201): kit ligand isoform X1 [K05461]
EFNA3 (121485809): ephrin-A3 isoform X1 [K05462]
EFNA5 (121489215): ephrin-A5 isoform X1 [K05462]
EFNA2 (121494203): ephrin-A2 [K05462]
EFNA1 (121495905): ephrin-A1 [K05462]
ANGPT1 (121498809): angiopoietin-1 isoform X1 [K05465]
ANGPT2 (121489212): angiopoietin-2 isoform X1 [K05466]
ANGPT4 (121478289): angiopoietin-4 isoform X1 [K05467]
AFDN (121485222): afadin isoform X1 [K05702]
TIAM1 (121479551): T-lymphoma invasion and metastasis-inducing protein 1 isoform X1 [K05731]
PAK3 (121483158): serine/threonine-protein kinase PAK 3 isoform X1 [K05733; EC 2.7.11.1]
PAK4 (121484060): serine/threonine-protein kinase PAK 4 [K05734; EC 2.7.11.1]
PAK6 (121485496): serine/threonine-protein kinase PAK 6 isoform X1 [K05735; EC 2.7.11.1]
PAK5 (121478386): serine/threonine-protein kinase PAK 5 isoform X1 [K05736; EC 2.7.11.1]
PLCG2 (121500177): 1-phosphatidylinositol 4,5-bisphosphate phosphodiesterase gamma-2 [K05859; EC 3.1.4.11]
PLCE1 (121481963): 1-phosphatidylinositol 4,5-bisphosphate phosphodiesterase epsilon-1 isoform X1 [K05860; EC 3.1.4.11]
SHC1 (121485053): SHC-transforming protein 1 [K06279]
ABL1 (121472660): tyrosine-protein kinase ABL1 isoform X1 [K06619; EC 2.7.10.2]
IKBKB (121489510): inhibitor of nuclear factor kappa-B kinase subunit beta isoform X1 [K07209; EC 2.7.11.10]
IKBKG (121482779): NF-kappa-B essential modulator isoform X1 [K07210]
PTPN11 (121475547): tyrosine-protein phosphatase non-receptor type 11 isoform X1 [K07293; EC 3.1.3.48]
121499421: tyrosine-protein phosphatase non-receptor type 11-like isoform X1 [K07293; EC 3.1.3.48]
121491045: tyrosine-protein kinase ZAP-70 [K07360; EC 2.7.10.2]
LAT (121486346): linker for activation of T-cells family member 1 isoform X1 [K07362]
GNB3 (121479877): guanine nucleotide-binding protein G(I)/G(S)/G(T) subunit beta-3 isoform X1 [K07825]
GNG2 (121493701): guanine nucleotide-binding protein G(I)/G(S)/G(O) subunit gamma-2 [K07826]
KRAS (121479900): GTPase KRas isoform X1 [K07827]
NRAS (121491321): GTPase NRas [K07828]
RRAS (121485834): ras-related protein R-Ras [K07829]
RRAS2 (121476254): Ras-related protein R-Ras2 [K07830]
121482551: Ras-related protein R-Ras2 [K07830]
MRAS (121478704): ras-related protein M-Ras isoform X1 [K07831]
RALA (121471412): ras-related protein Ral-A [K07834]
RALB (121482021): ras-related protein Ral-B [K07835]
121476667: ras-related protein Rap-1b-like [K07836]
RAP1B (121491095): ras-related protein Rap-1b [K07836]
RAC2 (121490389): ras-related C3 botulinum toxin substrate 2 isoform X1 [K07860]
RAC3 (121473005): ras-related C3 botulinum toxin substrate 3 isoform X1 [K07861]
RAB5A (121478865): ras-related protein Rab-5A [K07887]
RAB5B (121491264): Ras-related protein Rab-5B [K07888]
RAB5C (121473647): Ras-related protein Rab-5C [K07889]
ARF6 (121493535): ADP-ribosylation factor 6 [K07941]
RASSF5 (121501601): ras association domain-containing protein 5 isoform X1 [K08015]
RAPGEF5 (121474513): rap guanine nucleotide exchange factor 5 [K08019]
NF1 (121474134): neurofibromin 1 [K08052]
RASA2 (121478867): Ras GTPase-activating protein 2 [K08053]
GAB2 (121476389): GRB2-associated-binding protein 2 [K08091]
RALGDS (121473707): ral guanine nucleotide dissociation stimulator isoform X1 [K08732]
RALBP1 (121494602): RalA-binding protein 1 [K08773]
TGFA (121490441): protransforming growth factor alpha [K08774]
ABL2 (121490712): tyrosine-protein kinase ABL2 isoform X1 [K08887; EC 2.7.10.2]
REL (121491210): c-Rel proto-oncogene protein [K09254]
GAB1 (121492756): GRB2-associated-binding protein 1 [K09593]
RASSF1 (121494626): ras association domain-containing protein 1 isoform X1 [K09850]
BRAP (121475580): BRCA1-associated protein isoform X1 [K10632; EC 2.3.2.27]
RASGRF2 (121489355): Ras-specific guanine nucleotide-releasing factor 2 [K12326]
FOXO4 (121483445): forkhead box protein O4 [K12358]
RASGRP2 (121501819): RAS guanyl-releasing protein 2 isoform X1 [K12361]
RASGRP3 (121491177): ras guanyl-releasing protein 3 [K12362]
RASGRP4 (121485211): RAS guanyl-releasing protein 4 [K12363]
RASA3 (121476868): Ras GTPase-activating protein 3 [K12380]
NTF4 (121484917): neurotrophin 4 [K12457]
PLA1A (121484433): phospholipase A1 member A isoform X1 [K13618; EC 3.1.1.111]
IGF2 (121471414): insulin-like growth factor II isoform X1 [K13769]
KSR1 (121473048): kinase suppressor of Ras 1 [K14958]
PLA2G4A (121473357): cytosolic phospholipase A2 isoform X1 [K16342; EC 3.1.1.4]
PLA2G4F (121477473): cytosolic phospholipase A2 zeta [K16342; EC 3.1.1.4]
121484241: cytosolic phospholipase A2 beta-like isoform X1 [K16342; EC 3.1.1.4]
PLA2G4D (121485280): cytosolic phospholipase A2 delta [K16342; EC 3.1.1.4]
PLA2G4E (121485788): cytosolic phospholipase A2 epsilon isoform X1 [K16342; EC 3.1.1.4]
PLA2G6 (121491290): 85/88 kDa calcium-independent phospholipase A2 isoform X1 [K16343; EC 3.1.1.4]
121471756: phospholipase A and acyltransferase 3-like isoform X1 [K16817; EC 3.1.1.32, 3.1.1.4]
PLAAT3 (121501811): phospholipase A and acyltransferase 3 [K16817; EC 3.1.1.32, 3.1.1.4]
VEGFB (121471253): vascular endothelial growth factor B isoform X1 [K16858]
PGF (121493888): placenta growth factor isoform X1 [K16859]
PDGFB (121491690): platelet-derived growth factor subunit B isoform X1 [K17386]
SHC2 (121494261): SHC-transforming protein 2 isoform X1 [K17447]
SHC3 (121485154): SHC-transforming protein 3 [K17448]
SHC4 (121485135): SHC-transforming protein 4 [K17449]
RASA4B (121487436): Ras GTPase-activating protein 4 [K17630]
SYNGAP1 (121500319): Ras/Rap GTPase-activating protein SynGAP [K17631]
RASAL1 (121475217): RAS protein activator-like 1 [K17632]
RASAL2 (121490600): RAS protein activator-like 2 [K17633]
RASAL3 (121496109): RAS protein activator-like 3 [K17634]
RGL1 (121491071): ral guanine nucleotide dissociation stimulator-like 1 [K17635]
RGL2 (121498212): ral guanine nucleotide dissociation stimulator-like 2 [K17636]
EXOC2 (121499392): exocyst complex component 2 [K17637]
RIN1 (121471469): Ras and Rab interactor 1 [K17638]
FGF1 (121496849): fibroblast growth factor 1 isoform X1 [K18496]
FGF2 (121493095): fibroblast growth factor 2 isoform X1 [K18497]
KSR2 (121475636): kinase suppressor of Ras 2 [K18529; EC 2.7.11.1]
SHOC2 (121485173): leucine-rich repeat protein SHOC2 [K19613]
PRKCB (121487652): protein kinase C beta type isoform X1 [K19662; EC 2.7.11.13]
PRKCG (121480810): protein kinase C gamma type [K19663; EC 2.7.11.13]
ETS2 (121479449): C-ets-2 [K21932]
FGF23 (121480100): fibroblast growth factor 23 [K22428]
FGF21 (121484859): fibroblast growth factor 21 [K22429]
FGF19 (121471655): fibroblast growth factor 19 [K22603]
RALGAPA2 (121477810): Ral GTPase-activating protein subunit alpha [K25768]
RALGAPA1 (121492873): Ral GTPase-activating protein subunit alpha [K25768]
RALGAPB (121478013): Ral GTPase-activating protein subunit beta [K25769]
